A KEGG organism pathway
Organism: Fulvivirga ligni (Prokaryotes > Bacteria > Bacteroidota > Fulvivirga)
Projected from a reference pathway through KEGG orthologs, so not all of it need apply to this organism.

## Interactions and regulation (reference wiring, genes placed by orthology)
- Key: -> activation, -| inhibition, => induced expression, =| repressed expression, --- binding, -+- dissociation, ..> indirect effect, -/- lost interaction, ... state change.
- moaD --- moeB
- moaD -> LVD16_11325 [MOCS2B]
- LVD16_02090 [iscS] -> moeB

## Genes
- LVD16_02090: cysteine desulfurase [K04487; EC 2.8.1.7]
- mnmA (LVD16_08330): tRNA 2-thiouridine(34) synthase MnmA [K00566; EC 2.8.1.13]
- LVD16_11325: molybdenum cofactor biosynthesis protein MoaE [K03635; EC 2.8.1.12]
- moaA (LVD16_11310): GTP 3',8-cyclase MoaA [K03639; EC 4.1.99.22]
- moaD (LVD16_11320): molybdopterin converting factor subunit 1 [K03636]
- moeB (LVD16_22295): molybdopterin-synthase adenylyltransferase MoeB [K21147; EC 2.7.7.80, 2.7.7.-, 2.8.1.11, 2.8.1.-]
- LVD16_11350: molybdenum cofactor guanylyltransferase [K03637; EC 4.6.1.17]
- moaC (LVD16_11355): cyclic pyranopterin monophosphate synthase MoaC [K03637; EC 4.6.1.17]
- mog (LVD16_21560): molybdopterin adenylyltransferase [K03831; EC 2.7.7.75]
- thiS (LVD16_22330): sulfur carrier protein ThiS [K03154]

This pathway is Sulfur relay system - Fulvivirga ligni.
KEGG pathway flw04122
Class: Genetic Information Processing > Folding, sorting and degradation
